# Cell wall organisation > cutin and suberin > cutin polyester biosynthesis > cutin synthase (CD)

Organism: Zea mays
Source: MapMan bin assignment (PLAZA 5.0)

Genes assigned to this bin (7):
- csu861 (GDSL esterase/lipase LTL1)
- LOC100193489 (uncharacterized LOC100193489)
- LOC100217152 (anther-specific proline-rich protein APG)
- LOC100279824 (GDSL esterase/lipase LTL1)
- LOC100280267 (uncharacterized LOC100280267)
- LOC100285073 (anther-specific proline-rich protein APG)
- Zm00001eb191480

Identifier: 21.9.5.2
Parent bin: Cell wall organisation > cutin and suberin > cutin polyester biosynthesis
